Organism: Physcomitrium patens
Source: MapMan bin assignment (MapMan store resource 542)

Genes assigned to this bin (5):
pp3c13_2300v3.1 pp3c15_23530v3.1 pp3c15_24000v3.1 pp3c25_15060v3.1 pp3c3_5590v3.1

MapMan bin: Protein biosynthesis > aminoacyl-tRNA synthetase activities > methionine-tRNA ligase
Identifier: 17.2.14
Parent bin: Protein biosynthesis > aminoacyl-tRNA synthetase activities
